Glycine biosynthesis in Candidatus Enterococcus testudinis

Class: Amino-acid biosynthesis. Proteins placed by automatic annotation (unreviewed entries).

Sub-pathway: glycine from L-serine
Step 1 of 1: glycine hydroxymethyltransferase (EC 2.1.2.1). Genes: glyA (A5886_002791, A0A242A9Y0)
  (6R)-5,10-methylene-5,6,7,8-tetrahydrofolate + glycine + H2O = (6S)-5,6,7,8-tetrahydrofolate + L-serine [RHEA:15481]
